# Multi-process regulation > Programmed Cell Death (PCD) system > PCD suppressor (BON)

Organism: Beta vulgaris
Source: MapMan bin assignment (PLAZA 5.0)

Genes assigned to this bin (2):
- EL10Ac4g09278
- EL10Ac5g11285

Identifier: 27.2.5
Parent bin: Multi-process regulation > Programmed Cell Death (PCD) system
